Organism: Cucumis sativus L.
Source: MapMan bin assignment (PLAZA 5.0)

Genes assigned to this bin (1):
- CsaV3_6G052250

MapMan bin: Chromatin organisation > histone chaperone activities > FACT histone chaperone complex > component SPT16
Identifier: 12.2.2.1
Parent bin: Chromatin organisation > histone chaperone activities > FACT histone chaperone complex
